EMBL GEMs Streptacidiphilus melanogenes NBRC 103184: Exchange and demand reactions
Organism: Streptacidiphilus melanogenes NBRC 103184
153 reactions.

Boundary reactions, extracellular space, both ways: (S)-Propane-1,2-diol; D-Glucose; H2O; H+; 2 Hydroxymethyl phenol; 2-Phosphoglycolate; 3 Hydroxyphenylacetic acid; 4-Hydroxybenzaldehyde; Chloride; 5-Methylthio-D-ribose; Dextrin; Starch; L-Arabinose; L Arabinitol; 4-Aminobutanoate; Acetaldehyde; N-Acetyl-D-glucosamine; Choline; Phosphate; Acetyl-cystine-bimane; Adenosine; Inosine; Ammonium; Adenine; Acetamide; L-Malate; D-Alanyl-D-alanine; L-Asparagine; D-Alanine; L-Threonine; L-Arginine; Allantoin; Cys-Gly; Maltose; Maltotriose; N-Acetyl-D-glucosamine(anhydrous)N-Acetylmuramic acid; D Arabinose; Fe3+; Arbutin; L-Lysine; Ornithine; Potassium; L-Proline; Beta-Alanine; Cellobiose; Bimane; Benzaldehyde; Benzoate; Calcium; 1,5-Diaminopentane; Magnesium; Mn2+; Co2+; Zinc; Succinate; CO2; Carbon monoxide; Cytosine; Cu2+; Cyanate; O2; L-Glutamate; Cytidine; Diacetyl; Deoxyadenosine; Decanoate (n-C10:0); Deoxycytidine; Deoxyribose; D-Galacturonate; Ethanolamine; Fe2+; Enterochelin; Fumarate; D-Galactose; D-Glucosamine; Reduced glutathione; D-Gluconate; D-Glucarate; D-Glucuronate; Beta-1,3/1,4-glucan (Barley, n=6, Glc beta1->3,4 Glc); Beta-1,3/1,4-glucan (Barley, n=4, Glc beta1->3,4 Glc); Glycerol 3-phosphate; D-Glyceraldehyde; Glycine betaine; Glycerol; Guanosine; Guanine; Hydrogen sulfide; 3-hydroxycinnamic acid; Protoheme; Hexanesulfonate; L-Histidine; 4-Hydroxyphenylacetate; 3-(3-hydroxy-phenyl)propionate; Hydroquinone; Hypoxanthine; Taurine; Indole 3 acetaldehyde; Myo-Inositol; Lactose; L-Lactate; Laminaribiose; Laminarin (n=30 repeat units, beta -1,3 glc); Maltoheptaose; Two linked disacharide pentapeptide murein units (uncrosslinked, middle of chain); Two disacharide linked murein units, pentapeptide crosslinked tetrapeptide (A2pm->D-ala) (middle of chain); Two disacharide linked murein units, pentapeptide corsslinked tripeptide (A2pm->A2pm) (middle of chain); Three linked disacharide pentapeptide murein units (uncrosslinked, middle of chain); Three disacharide linked murein units (pentapeptide crosslinked tetrapeptide (A2pm->D-ala) tetrapeptide corsslinked tetrapeptide (A2pm->D-ala)) (middle of chain); L-Methionine; Undecaprenyl-diphospho-N-acetylmuramoyl-(N-acetylglucosamine)-L-ala-D-glu-meso-2,6-diaminopimeloyl-D-ala-D-ala; Undecaprenyl diphosphate; Methanesulfonate; NMN; Nitrite; N Ribosylnicotinamide C11H15N2O5; Nitric oxide; Octanoate (n-C8:0); Phenylacetic acid; Phthiocerol dimycocerosate A (Mtb); (R)-Pantothenate; Putrescine; Pullulan (n=1200 repeat units, alpha-1,4 and alph-1,6 bounds); Sulfate; Urate; Raffinose; Ribitol; Spermidine; Urea; D-Ribose; L-Rhamnose; Salmochelin-S4; Salicin; D-Sorbitol; Shikimate; Sulfite; Sulfur; D-tartrate; Trehalose; Thiosulfate; Trithionate; Undecaprenyl phosphate; Uracil; Xanthine; Xanthosine; Xylan (4 backbone units, 1 glcur side chain); Xylotriose; D-Xylose; Xylobiose.
Boundary reactions, cytosol, leaves the system: 4-Hydroxy-benzyl alcohol; 5'-deoxyribose; Lipoate (protein bound); Siroheme.